Organism: Erigeron canadensis
Source: MapMan bin assignment (PLAZA 5.0)

Genes assigned to this bin (1):
- ECA233G5138

MapMan bin: External stimuli response > symbiont > symbiosis signalling pathway > CCaMK-IPD3 kinase complex > component IPD3/CYCLOPS
Identifier: 26.10.1.5.2
Parent bin: External stimuli response > symbiont > symbiosis signalling pathway > CCaMK-IPD3 kinase complex
